(S)-allantoin degradation in Rhodotorula toruloides

Class: Nitrogen metabolism. Proteins placed by automatic annotation (unreviewed entries).

Sub-pathway: allantoate from (S)-allantoin
Step 1 of 1: allantoinase (EC 3.5.2.5). Genes: FGENESH: predicted gene_18.101 (BN2166_0074500, A0A0K3CPN5)
  (S)-allantoin + H2O = allantoate + H(+) [RHEA:17029]
